Gluconeogenesis in Streptomyces harbinensis

Class: Carbohydrate biosynthesis. Proteins placed by automatic annotation (unreviewed entries).

Member: phosphoenolpyruvate carboxykinase (GTP) (EC 4.1.1.32). Genes: pckG (SAMN05444716_10558, A0A1I6TX38)
  oxaloacetate + GTP = phosphoenolpyruvate + GDP + CO2 [RHEA:10388]
Member: fructose-bisphosphatase (EC 3.1.3.11). Genes: SAMN05444716_10599 (A0A1I6TYU9)
  beta-D-fructose 1,6-bisphosphate + H2O = beta-D-fructose 6-phosphate + phosphate [RHEA:11064]
Member: glucose-6-phosphate isomerase (EC 5.3.1.9). Genes: pgi (SAMN05444716_103618, A0A1I6S001)
  alpha-D-glucose 6-phosphate = beta-D-fructose 6-phosphate [RHEA:11816]
Member: triose-phosphate isomerase (EC 5.3.1.1). Genes: tpiA (SAMN05444716_103615, A0A1I6RZK6), SAMN05444716_105481 (A0A1I6UDC3)
  D-glyceraldehyde 3-phosphate = dihydroxyacetone phosphate [RHEA:18585]
